# Nutrient uptake > phosphorus assimilation > phosphate signalling

Organism: Capsicum annuum
Source: MapMan bin assignment (PLAZA 5.0)

Nutrient uptake > phosphorus assimilation > phosphate signalling > transcription factor (PHR1) (6):
- CAN.G1635.16
- CAN.G2204.3
- CAN.G941.3
- CAN.G1380.4
- CAN.G767.40
- CAN.G694.50

Nutrient uptake > phosphorus assimilation > phosphate signalling > regulatory protein (SPX) (5):
- CAN.G1410.1
- CAN.G1872.6
- CAN.G206.171
- CAN.G551.90
- CAN.G979.3

Identifier: 25.3.1
Parent bin: Nutrient uptake > phosphorus assimilation
Child terms with annotated genes: Nutrient uptake > phosphorus assimilation > phosphate signalling > transcription factor (PHR1) (6); Nutrient uptake > phosphorus assimilation > phosphate signalling > regulatory protein (SPX) (5)
